# RNA polymerase - Lysobacter capsici
KEGG pathway lcp03020
Organism: Lysobacter capsici (Prokaryotes > Bacteria > other Gammaproteobacteria > Lysobacter)
The steps and any description are KEGG's general ones. This genome's genes are matched to them by orthology.
Class: Genetic Information Processing > Transcription

Genes:
  rpoB (LC55x_3960): DNA-directed RNA polymerase, beta subunit [K03043; EC 2.7.7.6]
  rpoC (LC55x_3959): DNA-directed RNA polymerase, beta' subunit [K03046; EC 2.7.7.6]
  rpoA (LC55x_3929): DNA-directed RNA polymerase, alpha subunit [K03040; EC 2.7.7.6]
  rpoZ (LC55x_1017): DNA-directed RNA polymerase, omega subunit [K03060; EC 2.7.7.6]
